A KEGG organism pathway
Organism: Staphylococcus pettenkoferi (Prokaryotes > Bacteria > Bacilli > Staphylococcus)
Genes are placed on KEGG's reference pathway by orthology. The organism may not use every step.

## Genes
* CEP67_02225: 5-formyltetrahydrofolate cyclo-ligase [K01934; EC 6.3.3.2]
* CEP67_01715: dihydrofolate reductase [K00287; EC 1.5.1.3]
* CEP67_04590: serine hydroxymethyltransferase [K00600; EC 2.1.2.1]
* CEP67_01720: thymidylate synthase [K00560; EC 2.1.1.45]

The pathway described above: Folate transport and metabolism - Staphylococcus pettenkoferi
KEGG pathway spet04981
Class: Organismal Systems > Digestive system
